Artificial reactions in Haemonchus contortus
Subsystem of Haecon_GEMv0.1 (haecon-GEM), a genome-scale metabolic model of Haemonchus contortus. It holds 18 reactions.

reaction | equation | compartment | EC | gene rule | PMID
MAR09725 | NADP+ [cytosol] + NADPH [nucleus] ⇌ NADP+ [nucleus] + NADPH [cytosol] | several | - | - | -
MAR00023 | 11-cis-retinol [cytosol] + 18-hydroxy-all-trans-retinoate [cytosol] + 18-hydroxy-all-trans-retinoate [endoplasmic reticulum] + 4-hydroxyvitamin A1 [cytosol] + 4-hydroxyvitamin A1 [endoplasmic reticulum] + 4-OH-13-cis-retinal [cytosol] + 4-OH-13-cis-retinal [endoplasmic reticulum] + 4-OH-retinal [cytosol] + 4-OH-retinal [endoplasmic reticulum] + 4-oxo-13-cis-retinoate [endoplasmic reticulum] + 4-oxo-9-cis-retinal [cytosol] + 4-oxo-9-cis-retinal [endoplasmic reticulum] + 4-oxo-9-cis-retinoyl-beta-glucuronide [cytosol] + 4-oxo-9-cis-retinoyl-beta-glucuronide [endoplasmic reticulum] + 4-oxo-all-trans-retinoate [cytosol] + 4-oxo-all-trans-retinoate [endoplasmic reticulum] + 4-oxoretinol [cytosol] + 5,8-epoxy-13-cis-retinoate [cytosol] + 9-cis-retinol [cytosol] + N-retinylidene-N-retinylethanolamine [cytosol] → vitamin A derivatives [cytosol] | several | - | - | -
MAR00022 | [protein]-N6-(lipoyl)lysine [cytosol] + biotin [cytosol] + CoA [cytosol] + cobamide-coenzyme [mitochondria] + cytochrome-C [mitochondria] + FADH2 [cytosol] + L-carnitine [cytosol] + NADH [cytosol] + NADPH [cytosol] + riboflavin [cytosol] + tetrahydrobiopterin [cytosol] + THF [cytosol] + ubiquinol [mitochondria] + 0.1 vitamin A derivatives [cytosol] + 0.1 vitamin D derivatives [cytosol] + 0.1 vitamin E derivatives [cytosol] → cofactors and vitamins [cytosol] | several | - | - | -
MAR00021 | alanine [cytosol] + arginine [cytosol] + asparagine [cytosol] + aspartate [cytosol] + cholesterol [cytosol] + cholesterol-ester pool [endoplasmic reticulum] + CL pool [cytosol] + cysteine [cytosol] + DNA [nucleus] + DNA-5-methylcytosine [nucleus] + glutamate [cytosol] + glutamine [cytosol] + glycine [cytosol] + histidine [cytosol] + isoleucine [cytosol] + leucine [cytosol] + lipid droplet [cytosol] + lysine [cytosol] + methionine [cytosol] + phenylalanine [cytosol] + phosphatidate-LD-TAG pool [cytosol] + PI pool [cytosol] + proline [cytosol] + RNA [cytosol] + serine [cytosol] + SM pool [cytosol] + threonine [cytosol] + tryptophan [cytosol] + tyrosine [cytosol] + valine [cytosol] + glycogen [cytosol] + cofactors and vitamins [cytosol] → biomass [cytosol] | several | - | - | - Closed in the default model.
MAR12140: HMR Biomass Renal Cancer Reaction | 0.0031466 1,2-diacylglycerol-LD-TAG pool [cytosol] + 0.0012642 2-lysolecithin pool [cytosol] + 0.11871 alanine [cytosol] + 0.0009274 arginine [cytosol] + 0.012056 asparagine [cytosol] + 0.69277 aspartate [cytosol] + 0.0082708 cholesterol [cytosol] + 0.0065713 cholesterol-ester pool [endoplasmic reticulum] + 0.00057356 CL pool [cytosol] + 0.0012056 cysteine [cytosol] + 0.007581 DNA [nucleus] + 0.16786 glutamate [cytosol] + 0.19104 glutamine [cytosol] + 0.13911 glycine [cytosol] + 0.028749 histidine [cytosol] + 0.0037096 isoleucine [cytosol] + 0.011129 leucine [cytosol] + 0.009274 lysine [cytosol] + 0.0018548 methionine [cytosol] + 0.017171 PC-LD pool [cytosol] + 0.020051 PE-LD pool [cytosol] + 0.0037096 phenylalanine [cytosol] + 0.016414 phosphatidate-LD-TAG pool [cytosol] + 0.0030972 PI pool [cytosol] + 0.017992 proline [cytosol] + 0.005891 PS-LD pool [cytosol] + 0.0308145 RNA [cytosol] + 0.037096 serine [cytosol] + 0.0024143 SM pool [cytosol] + 0.027482 TAG-LD pool [cytosol] + 0.020403 threonine [cytosol] + 0.0009274 tryptophan [cytosol] + 0.0055644 tyrosine [cytosol] + 0.012056 valine [cytosol] + 0.26551 glycogen [cytosol] + 0.001 cofactors and vitamins [cytosol] + 0.0038601 1-acylglycerol-3P pool [cytosol] → biomass [cytosol] | several | 2.5.1.18 | - | - Closed in the default model.
MAR00033 | 24-oxo-1alpha,23,25-trihydroxyvitamin D3 [cytosol] + 24-oxo-1alpha,23,25-trihydroxyvitamin D3 [mitochondria] + 25-hydroxyvitamin D3-26,23-lactone [cytosol] + 25-hydroxyvitamin D3-26,23-lactone [mitochondria] → vitamin D derivatives [cytosol] | several | - | - | -
MAR00034 | 3-carboxy-alpha-chromanol + gamma-CEHC-glucuronide → vitamin E derivatives | cytosol | - | - | -
MAR00035 | (1aalpha,2beta,3alpha,11calpha)-1a,2,3,11c-tetrahydro-6,11-dimethylbenzo[6,7]phenanthro[3,4-b]oxirene-2,3-diol [cytosol] + (1R)-hydroxy-(2R)-glutathionyl-1,2-dihydronaphthalene [cytosol] + (1S)-hydroxy-(2S)-glutathionyl-1,2-dihydronaphthalene [cytosol] + 1,2-dihydroxy-3,4-epoxy-1,2,3,4-tetrahydronaphthalene [cytosol] + 1,2-naphthoquinone [cytosol] + 1,4-naphthoquinone [cytosol] + 1-naphthylamine [cytosol] + 1-nitro-5,6-dihydroxy-dihydronaphthalene [cytosol] + 1-nitro-5-glutathionyl-6-hydroxy-5,6-dihydronaphthalene [cytosol] + 1-nitro-5-hydroxy-6-glutathionyl-5,6-dihydronaphthalene [cytosol] + 1-nitro-7-glutathionyl-8-hydroxy-7,8-dihydronaphthalene [cytosol] + 1-nitro-7-hydroxy-8-glutathionyl-7,8-dihydronaphthalene [cytosol] + 2,2-dichloro-1,1-ethanediol [cytosol] + 2,3-dihydro-2-S-glutathionyl-3-hydroxy bromobenzene [cytosol] + 2-bromophenol [cytosol] + 3,4-dihydro-3-hydroxy-4-S-glutathionyl bromobenzene [cytosol] + 3-succinoylpyridine [cytosol] + 4-(methylnitrosamino)-1-(1-oxido-3-pyridinyl)-1-butanone [cytosol] + 4-(methylnitrosamino)-1-(3-pyridyl)-1-butanol glucuronide [cytosol] + 4-(methylnitrosamino)-1-(3-pyridyl-N-oxide)-1-butanol [cytosol] + 4,5-dihydro-4-hydroxy-5-S-glutathionyl-benzo[a]pyrene [cytosol] + 4-bromo-3,5-cyclohexadiene-1,2-dione [cytosol] + 6-[2,3-dihydroxy-1-(hydroxymethyl)propyl]-1,2-dihydro-7-hydroxy-9-methoxy-cyclopenta[c][1]benzopyran-3,4-dione [cytosol] + 7,8-dihydro-7-hydroxy-8-S-glutathionyl-benzo[a]pyrene [cytosol] + 7-hydroxymethyl-12-methylbenz[a]anthracene sulfate [cytosol] + 9-hydroxybenzo[a]pyrene-4,5-oxide [cytosol] + aflatoxin B1-endo-8,9-epoxide [cytosol] + aflatoxin B1-exo-8,9-epoxide-GSH [cytosol] + aflatoxin M1-8,9-epoxide [cytosol] + aflatoxin Q1 [cytosol] + benzo[a]pyrene-7,8-dihydrodiol-9,10-oxide [cytosol] + dichloroacetate [cytosol] + gamma-hydroxy-3-pyridinebutanoate [cytosol] + 2 hydrobromic acid [cytosol] + hydrochloride [cytosol] + nitrogen [cytosol] + NNAL-N-glucuronide [cytosol] + N-nitrosomethanamine [cytosol] + S-(1,2-dichlorovinyl)glutathione [cytosol] + S-(2,2-dichloro-1-hydroxy)ethyl glutathione [cytosol] + S-(2-hydroxyethyl)glutathione [cytosol] + trans-5,6-dihydro-5,6-dihydroxy-7,12-dimethylbenz[a]anthracene [cytosol] + trichloroethanol glucuronide [cytosol] → xenobiotics [extracellular] | several | - | - | -
MAR00036 | (11R)-HPETE [cytosol] + (13E)-11alpha-hydroxy-9,15-dioxoprost-13-enoate [cytosol] + (13E)-tetranor-16-carboxy-LTE4 [peroxisome] + (18R)-HEPE [cytosol] + 10,11-dihydro-12R-hydroxy-LTC4 [cytosol] + 10,11-dihydro-12R-hydroxy-LTC4 [mitochondria] + 10,11-dihydro-12R-hydroxy-LTC4 [peroxisome] + 10-HETE [cytosol] + 10-HETE [endoplasmic reticulum] + 10-hydroxy-octadec-(12Z)-enoate-9-beta-D-glucuronide [cytosol] + 10-hydroxy-octadec-(12Z)-enoate-9-beta-D-glucuronide [endoplasmic reticulum] + 11,12,15-THETA [cytosol] + 11,12-DHET [cytosol] + 11,12-dihydroxy-(5E,7E,9E,14Z)-eicosatetraenoate [cytosol] + 11,14,15-THETA [cytosol] + 11,15-cyclo-8,12,14-trihydroxy-(5Z,9E)-eicosadienoic acid [cytosol] + 11beta-hydroxyandrost-4-ene-3,17-dione [cytosol] + 11beta-hydroxyandrost-4-ene-3,17-dione [mitochondria] + 11beta-hydroxyandrost-4-ene-3,17-dione [endoplasmic reticulum] + 11-dehydro-thromboxane B2 [cytosol] + 11-HETE [cytosol] + 11-HpODE [cytosol] + 11-trans-LTE4 [cytosol] + 12(R)-HPETE [cytosol] + 12(S)-HHT [cytosol] + 12,20-diHETE [cytosol] + 12,20-diHETE [endoplasmic reticulum] + 12,20-dioxo-LTB4 [cytosol] + 12-epi-LTB4 [cytosol] + 12-hetre [cytosol] + 12-hydroperoxyeicosatetraenoate-glyceryl-ester [cytosol] + 12-hydroxy-13-O-D-glucuronoside-octadec-(9Z)-enoate [cytosol] + 12-hydroxy-13-O-D-glucuronoside-octadec-(9Z)-enoate [endoplasmic reticulum] + 12-hydroxy-arachidonate [endoplasmic reticulum] + 12-O-D-glucuronoside-13-hydroxyoctadec-(9Z)-enoate [cytosol] + 12-O-D-glucuronoside-13-hydroxyoctadec-(9Z)-enoate [endoplasmic reticulum] + 12-oxo-10,11-dihydro-20-COOH-LTB4 [cytosol] + 12-oxo-10,11-dihydro-20-COOH-LTB4 [endoplasmic reticulum] + 12-oxo-c-LTB3 [endoplasmic reticulum] + 12-oxoETE [cytosol] + 13(S)-HODE [cytosol] + 13,14-dihydro-15-keto-PGD2 [cytosol] + 13,14-dihydro-lipoxin A4 [cytosol] + 13-cis-retinoyl-beta-D-glucuronide [endoplasmic reticulum] + 13-HETE [cytosol] + 14,15-DHET [cytosol] + 14,15-EET [endoplasmic reticulum] + 15(S)-HEPE [cytosol] + 15(S)-HETrE [cytosol] + 15-deoxy-delta-12,14-PGD2 [cytosol] + 15-deoxy-delta-12,14-PGJ2 [cytosol] + 15-deoxy-PGD2 [cytosol] + 15-epi-lipoxin A4 [cytosol] + 15-epi-lipoxin A4 [peroxisome] + 15-epi-lipoxin A4 [endoplasmic reticulum] + 15-epi-lipoxin A5 [cytosol] + 15-epi-lipoxin A5 [peroxisome] + 15-epi-lipoxin A5 [endoplasmic reticulum] + 15-epi-lipoxin B4 [cytosol] + 15-epi-lipoxin B4 [peroxisome] + 15-epi-lipoxin B4 [endoplasmic reticulum] + 15-epi-lipoxin B5 [cytosol] + 15-epi-lipoxin B5 [peroxisome] + 15-epi-lipoxin B5 [endoplasmic reticulum] + 15-keto-prostaglandin F2alpha [cytosol] + 15-oxo-prostaglandin E2-glyceryl ester [cytosol] + 16(R)-HETE [cytosol] + 16,18-oxo-18-CoA-dinor-LTE4 [peroxisome] + 17-HETE [cytosol] + 18-COOH-LTB4 [mitochondria] + 18-COOH-LTE4 [peroxisome] + 18-HETE [cytosol] + 18-hydroxy-arachidonate [endoplasmic reticulum] + 19(S)-HETE [cytosol] + 20-hydroxy-5S-HETE [cytosol] + 20-hydroxy-LTB5 [cytosol] + 20-hydroxy-LTB5 [endoplasmic reticulum] + 20-OH-hepoxilin A3 [cytosol] + 20-OH-hepoxilin A3 [endoplasmic reticulum] + 20-trihydroxy-LTB4 [cytosol] + 3(S),10(R)-OH-octadeca-6-trans-4,12-cis-trienoate [mitochondria] + 3(S),10(R)-OH-octadeca-6-trans-4,12-cis-trienoate [peroxisome] + 5(S),6(S)-epoxy-15(R)-HEPE [nucleus] + 5(S)-HEPE [peroxisome] + 5(S)-HpEPE [nucleus] + 5,12,18R-TriHEPE [cytosol] + 5,12,20-TriHETE [cytosol] + 5,12-dihydroxy-(6E)-LTB5 [cytosol] + 5,15-DiHETE [cytosol] + 5,6-DHET [cytosol] + 5,6-EET [endoplasmic reticulum] + 5,6-epoxy-(8Z)-tetradecenoic acid [cytosol] + 5-oxo-12(R)-hydroxy-eicosa-(8E,10E,14Z)-trienoyl-CoA [cytosol] + 5-oxo-12(R)-hydroxy-eicosa-(8E,10E,14Z)-trienoyl-CoA [endoplasmic reticulum] + 5-oxo-12(S)-hydroxy-eicosa-(8E,10E,14Z)-trienoyl-CoA [cytosol] + 5-oxo-12(S)-hydroxy-eicosa-(8E,10E,14Z)-trienoyl-CoA [endoplasmic reticulum] + 6,7-dihydro-12-epi-LTB4 [cytosol] + 6,7-dihydro-12-epi-LTB4 [mitochondria] + 6,7-dihydro-12-epi-LTB4 [peroxisome] + 6,7-dihydro-LTB4 [cytosol] + 6,7-dihydro-LTB4 [mitochondria] + 6,7-dihydro-LTB4 [peroxisome] + 6,7-dihydro-LTB4 [endoplasmic reticulum] + 6-oxo-prostaglandin E1 [cytosol] + 6-oxo-prostaglandin F1alpha [endoplasmic reticulum] + 6-trans-12-epi-LTB4 [cytosol] + 6-trans-12-epi-LTB4 [mitochondria] + 6-trans-12-epi-LTB4 [peroxisome] + 6-trans-LTB4 [cytosol] + 6-trans-LTB4 [mitochondria] + 6-trans-LTB4 [peroxisome] + 7-HETE [cytosol] + 8(S)-HETE [cytosol] + 8,9-DHET [cytosol] + 8,9-EET [endoplasmic reticulum] + 8,9-epoxy-(5Z)-tetradecenoic acid [cytosol] + 8-HETE [cytosol] + 9-HETE [cytosol] + hepoxilin A3-c [cytosol] + hepoxilin A3-c [peroxisome] + leukotriene D5 [cytosol] + lipoxin A4 [nucleus] + lipoxin A4 [peroxisome] + lipoxin A4 [endoplasmic reticulum] + lipoxin B4 [peroxisome] + lipoxin B4 [endoplasmic reticulum] + malonic-dialdehyde [cytosol] + N-acetyl-LTE4 [cytosol] + N-acetyl-LTE4 [nucleus] + omega-carboxy-trinor-LTB4 [mitochondria] + omega-carboxy-trinor-LTB4 [peroxisome] + prostaglandin E2 [endoplasmic reticulum] + prostaglandin E3 [nucleus] + prostaglandin H1 [endoplasmic reticulum] + prostaglandin J2 [endoplasmic reticulum] + prostaglandin-PGB2-glyceryl ester [cytosol] + prostaglandin-PGE2-1-glyceryl ester [cytosol] + prostaglandin-PGE2-3-glyceryl ester [cytosol] + S-(11-hydroxy-9-deoxy-delta12-PGD2)-glutathione [cytosol] + S-(11-OH-9-deoxy-delta9,12-PGD2)-glutathione [cytosol] + S-(PGA1)-glutathione [cytosol] + S-(PGA2)-glutathione [cytosol] + S-(PGJ2)-glutathione [cytosol] + trioxilin A3 [cytosol] + trioxilin A3 [peroxisome] + trioxilin A3 [endoplasmic reticulum] + trioxilin B3 [cytosol] → arachidonate derivatives [extracellular] | several | - | - | -
MAR00037 | 16alpha-hydroxyestrone [cytosol] + 16alpha-hydroxyestrone [endoplasmic reticulum] + 19-hydroxytestosterone [endoplasmic reticulum] + 21-hydroxyallopregnanolone [cytosol] + 27alpha-hydroxy-7-dehydrocholesterol [cytosol] + 2-hydroxy-17beta-estradiol-1-S-glutathione [cytosol] + 2-hydroxy-17beta-estradiol-1-S-glutathione [mitochondria] + 2-hydroxy-17beta-estradiol-1-S-glutathione [peroxisome] + 2-hydroxy-17beta-estradiol-1-S-glutathione [endoplasmic reticulum] + 2-hydroxy-17beta-estradiol-4-S-glutathione [cytosol] + 2-hydroxy-17beta-estradiol-4-S-glutathione [mitochondria] + 2-hydroxy-17beta-estradiol-4-S-glutathione [peroxisome] + 2-hydroxy-17beta-estradiol-4-S-glutathione [endoplasmic reticulum] + 2-hydroxy-3-methoxy-17beta-estradiol [cytosol] + 2-hydroxy-3-methoxyestrone [cytosol] + 2-hydroxyestradiol-17beta [lysosome] + 2-hydroxyestradiol-17beta [endoplasmic reticulum] + 2-hydroxyestrone-1-S-glutathione [cytosol] + 2-hydroxyestrone-1-S-glutathione [mitochondria] + 2-hydroxyestrone-1-S-glutathione [peroxisome] + 2-hydroxyestrone-1-S-glutathione [endoplasmic reticulum] + 2-hydroxyestrone-4-S-glutathione [cytosol] + 2-hydroxyestrone-4-S-glutathione [mitochondria] + 2-hydroxyestrone-4-S-glutathione [peroxisome] + 2-hydroxyestrone-4-S-glutathione [endoplasmic reticulum] + 2-methoxyestradiol-17beta [cytosol] + 2-methoxyestrone [cytosol] + 2-methoxyestrone [endoplasmic reticulum] + 3alpha,7alpha,12alpha,25-tetrahydroxy-5beta-cholestane-24-one [endoplasmic reticulum] + 3-monoiodo-L-thyronine [endoplasmic reticulum] + 3-O-methyldopa [cytosol] + 4-(2-amino-3-hydroxyphenyl)-4-oxobutanoic acid-O-glucoside [cytosol] + 4-(methylnitrosamino)-1-(1-oxido-3-pyridinyl)-1-butanone [cytosol] + 4,6,7-trihydroxy-1,2,3,4-tetrahydroisoquinoline [cytosol] + 4,6-dihydroxyquinoline [cytosol] + 4,8-dihydroxyquinoline [cytosol] + 4-hydroxy-17beta-estradiol-2-S-glutathione [cytosol] + 4-hydroxy-17beta-estradiol-2-S-glutathione [mitochondria] + 4-hydroxy-17beta-estradiol-2-S-glutathione [peroxisome] + 4-hydroxy-17beta-estradiol-2-S-glutathione [endoplasmic reticulum] + 4-hydroxy-2-nonenal [cytosol] + 4-hydroxyestrone-2-S-glutathione [cytosol] + 4-hydroxyestrone-2-S-glutathione [mitochondria] + 4-hydroxyestrone-2-S-glutathione [peroxisome] + 4-hydroxyestrone-2-S-glutathione [endoplasmic reticulum] + 4-methoxy-17beta-estradiol [cytosol] + 4-methoxyestrone [cytosol] + allopregnanolone [cytosol] + estrone-2,3-semiquinone [endoplasmic reticulum] + estrone-3,4-semiquinone [endoplasmic reticulum] + methaneselenol [cytosol] → steroids [extracellular] | several | - | - | -
MAR04413: Generic Human Biomass Reaction | 0.505626 alanine [cytosol] + 0.35926 arginine [cytosol] + 0.279425 asparagine [cytosol] + 0.352607 aspartate [cytosol] + 20.7045 ATP [cytosol] + 0.020401 cholesterol [cytosol] + 0.011658 CL pool [cytosol] + 0.039036 CTP [cytosol] + 0.046571 cysteine [cytosol] + 0.013183 dATP [nucleus] + 0.009442 dCTP [nucleus] + 0.009898 dGTP [nucleus] + 0.013091 dTTP [nucleus] + 0.275194 glucose-6-phosphate [cytosol] + 0.385872 glutamate [cytosol] + 0.325996 glutamine [cytosol] + 0.538891 glycine [cytosol] + 0.036117 GTP [cytosol] + 20.6508 H2O [cytosol] + 0.126406 histidine [cytosol] + 0.286078 isoleucine [cytosol] + 0.545544 leucine [cytosol] + 0.592114 lysine [cytosol] + 0.153018 methionine [cytosol] + 0.154463 PC-LD pool [cytosol] + 0.055374 PE-LD pool [cytosol] + 0.259466 phenylalanine [cytosol] + 0.023315 PI pool [cytosol] + 0.412484 proline [cytosol] + 0.005829 PS-LD pool [cytosol] + 0.392525 serine [cytosol] + 0.017486 SM pool [cytosol] + 0.31269 threonine [cytosol] + 0.013306 tryptophan [cytosol] + 0.159671 tyrosine [cytosol] + 0.053446 UTP [cytosol] + 0.352607 valine [cytosol] + 0.002914 PG-CL pool [cytosol] → 20.6508 ADP [cytosol] + 20.6508 H+ [cytosol] + 20.6508 Pi [cytosol] + biomass [cytosol] | several | - | - | -
MAR09931: Biomass maintenance reaction without replication precursors | 0.50563 alanine + 0.35926 arginine + 0.27942 asparagine + 0.35261 aspartate + 20.7045 ATP + 0.020401 cholesterol + 0.011658 CL pool + 0.039036 CTP + 0.046571 cysteine + 0.27519 glucose-6-phosphate + 0.38587 glutamate + 0.326 glutamine + 0.53889 glycine + 0.036117 GTP + 20.6508 H2O + 0.12641 histidine + 0.28608 isoleucine + 0.54554 leucine + 0.59211 lysine + 0.15302 methionine + 0.15446 PC-LD pool + 0.055374 PE-LD pool + 0.25947 phenylalanine + 0.023315 PI pool + 0.41248 proline + 0.005829 PS-LD pool + 0.39253 serine + 0.017486 SM pool + 0.31269 threonine + 0.013306 tryptophan + 0.15967 tyrosine + 0.053446 UTP + 0.35261 valine + 0.002914 PG-CL pool → 20.6508 ADP + 20.6508 H+ + 20.6508 Pi + biomass | cytosol | - | - | - Closed in the default model.
MAR09932: Biomass maintenance reaction without replication, transcription, and translation precursors | 20.7045 ATP + 0.020401 cholesterol + 0.011658 CL pool + 0.27519 glucose-6-phosphate + 20.6508 H2O + 0.15446 PC-LD pool + 0.055374 PE-LD pool + 0.023315 PI pool + 0.005829 PS-LD pool + 0.017486 SM pool + 0.002914 PG-CL pool → 20.6508 ADP + 20.6508 H+ + 20.6508 Pi + biomass | cytosol | - | - | - Closed in the default model.
MAR10062: Protein pool for biomass reaction | 0.0721 glycyl-tRNA(gly) + 0.0801 L-alanyl-tRNA(ala) + 0.0512 L-arginyl-tRNA(arg) + 0.0375 L-asparaginyl-tRNA(asn) + 0.0556 L-aspartyl-tRNA(asp) + 0.0183 L-cysteinyl-tRNA(cys) + 0.0428 L-glutaminyl-tRNA(gln) + 0.0783 L-glutamyl-tRNA(glu) + 0.0228 L-histidyl-tRNA(his) + 0.0442 L-isoleucyl-tRNA(ile) + 0.0911 L-leucyl-tRNA(leu) + 0.0719 L-lysyl-tRNA(lys) + 0.0222 L-methionyl-tRNA(met) + 0.0368 L-phenylalanyl-tRNA(phe) + 0.051 L-prolyl-tRNA(pro) + 0.0661 L-seryl-tRNA(ser) + 0.0535 L-threonyl-tRNA(thr) + 0.0098 L-tryptophanyl-tRNA(trp) + 0.0281 L-tyrosyl-tRNA(tyr) + 0.0667 L-valyl-tRNA(val) → 0.0801 tRNA(ala) + 0.0512 tRNA(arg) + 0.0375 tRNA(asn) + 0.0556 tRNA(asp) + 0.0183 tRNA(cys) + 0.0428 tRNA(gln) + 0.0783 tRNA(glu) + 0.0721 tRNA(gly) + 0.0228 tRNA(his) + 0.0442 tRNA(ile) + 0.0911 tRNA(leu) + 0.0719 tRNA(lys) + 0.0222 tRNA(met) + 0.0368 tRNA(phe) + 0.051 tRNA(pro) + 0.0661 tRNA(ser) + 0.0535 tRNA(thr) + 0.0098 tRNA(trp) + 0.0281 tRNA(tyr) + 0.0667 tRNA(val) + protein pool biomass | cytosol | - | - | -
MAR13082: Generic human cell biomass reaction | 45 ATP [cytosol] + 0.0267 DNA [nucleus] + 45 H2O [cytosol] + 0.1124 RNA [cytosol] + 0.4062 glycogen [cytosol] + 0.0012 cofactor pool biomass [cytosol] + 5.3375 protein pool biomass [cytosol] + 0.2212 lipid pool biomass [cytosol] + 0.4835 metabolite pool biomass [cytosol] → 45 ADP [cytosol] + 45 H+ [cytosol] + 45 Pi [cytosol] + biomass [cytosol] | several | - | - | -
MAR10063: Lipid pool for biomass reaction | 0.1155 cholesterol + 0.0115 cholesterol-ester pool + 0.0205 CL pool + 0.5029 PC-LD pool + 0.1905 PE-LD pool + 0.0692 PI pool + 0.019 PS-LD pool + 0.0613 SM pool + 0.0096 PG-CL pool → lipid pool biomass | cytosol | - | - | -
MAR10064: Small metabolite pool for biomass reaction | 0.0043 (S)-dihydroorotate + 0.0014 2,3-bisphospho-D-glycerate + 0.0022 3-phospho-D-glycerate + 0.0025 3-phosphoserine + 0.0002 acetyl-CoA + 0.0033 ADP + 0.0046 AKG + 0.0404 alanine + 0.0002 AMP + 0.0015 arginine + 0.0012 asparagine + 0.0865 aspartate + 0.0271 ATP + 0.0034 citrate + 0.0234 CoA + 0.0052 CTP + 0.0005 cysteine + 0.0001 dAMP + 0.0002 dCMP + 0.0094 DHAP + 0.0088 fructose-1,6-bisphosphate + 0.0006 fructose-6-phosphate + 0.0028 fumarate + 0.0008 D-glyceraldehyde 3-phosphate + 0.0002 GDP + 0.0039 glucose-6-phosphate + 0.3694 glutamate + 0.0998 glutamine + 0.0215 glycine + 0.0001 GMP + 0.0179 GSH + 0.0001 GSSG + 0.0039 GTP + 0.0024 histidine + 0.0002 isocitrate + 0.0102 isoleucine + 0.0102 leucine + 0.0029 lysine + 0.0081 malate + 0.0037 methionine + 0.0029 NAD+ + 0.0004 NADH + 0.0002 NADP+ + 0.0004 NADPH + 0.0049 phenylalanine + 0.0102 phenylpyruvate + 0.0071 proline + 0.034 pyruvate + 0.0002 ribose-5-phosphate + 0.0282 serine + 0.0388 threonine + 0.001 tryptophan + 0.0054 tyrosine + 0.0008 UDP + 0.0088 UDP-glucose + 0.0006 UDP-glucuronate + 0.052 UDP-N-acetylglucosamine + 0.0102 UTP + 0.0088 valine → metabolite pool biomass | cytosol | - | - | -
MAR10065: Cofactors and vitamins pool for biomass reaction | 0.0345 11-cis-retinol [cytosol] + 0.0172 18-hydroxy-all-trans-retinoate [cytosol] + 0.0172 18-hydroxy-all-trans-retinoate [endoplasmic reticulum] + 0.0172 24-oxo-1alpha,23,25-trihydroxyvitamin D3 [cytosol] + 0.0172 24-oxo-1alpha,23,25-trihydroxyvitamin D3 [mitochondria] + 0.0172 25-hydroxyvitamin D3-26,23-lactone [cytosol] + 0.0172 25-hydroxyvitamin D3-26,23-lactone [mitochondria] + 0.0345 3-carboxy-alpha-chromanol [cytosol] + 0.0172 4-hydroxyvitamin A1 [cytosol] + 0.0172 4-hydroxyvitamin A1 [endoplasmic reticulum] + 0.0172 4-OH-13-cis-retinal [cytosol] + 0.0172 4-OH-13-cis-retinal [endoplasmic reticulum] + 0.0172 4-OH-retinal [cytosol] + 0.0172 4-OH-retinal [endoplasmic reticulum] + 0.0345 4-oxo-13-cis-retinoate [endoplasmic reticulum] + 0.0172 4-oxo-9-cis-retinal [cytosol] + 0.0172 4-oxo-9-cis-retinal [endoplasmic reticulum] + 0.0172 4-oxo-9-cis-retinoyl-beta-glucuronide [cytosol] + 0.0172 4-oxo-9-cis-retinoyl-beta-glucuronide [endoplasmic reticulum] + 0.0172 4-oxo-all-trans-retinoate [cytosol] + 0.0172 4-oxo-all-trans-retinoate [endoplasmic reticulum] + 0.0345 4-oxoretinol [cytosol] + 0.0345 5,8-epoxy-13-cis-retinoate [cytosol] + 0.0345 9-cis-retinol [cytosol] + 0.0345 biotin [cytosol] + 0.0345 cobamide-coenzyme [mitochondria] + 0.0345 FADH2 [cytosol] + 0.0345 gamma-CEHC-glucuronide [cytosol] + 0.0345 heme [mitochondria] + 0.0345 L-carnitine [cytosol] + 0.0345 lipoic acid [cytosol] + 0.0345 N-retinylidene-N-retinylethanolamine [cytosol] + 0.0345 pyridoxal-phosphate [cytosol] + 0.0345 riboflavin [cytosol] + 0.0345 tetrahydrobiopterin [cytosol] + 0.0345 THF [cytosol] + 0.0345 thiamin-PP [cytosol] + 0.0345 ubiquinol [mitochondria] → cofactor pool biomass [cytosol] | several | - | - | -